Protein lipoylation via exogenous pathway in Photobacterium andalusiense

Class: Protein modification. Proteins placed by automatic annotation (unreviewed entries).

Sub-pathway: protein N(6)-(lipoyl)lysine from lipoate
Step 1 of 2: lipoate--protein ligase (EC 6.3.1.20). Genes: lplA (PAND9192_01776, A0A1Y6MH31)
  L-lysyl-[lipoyl-carrier protein] + (R)-lipoate + ATP = N(6)-[(R)-lipoyl]-L-lysyl-[lipoyl-carrier protein] + AMP + diphosphate + H(+) [RHEA:49288]
